Organism: Chenopodium quinoa
Source: MapMan bin assignment (MapMan store resource 546)

Genes assigned to this bin (2):
- aur62018225-ra
- aur62037789-ra

MapMan bin: Cell division > cell cycle organisation > chromatin condensation > condensin I/II complex > condensin-I-specific components > component CAP-G
Identifier: 13.2.2.1.3.2
Parent bin: Cell division > cell cycle organisation > chromatin condensation > condensin I/II complex > condensin-I-specific components
